"misc > oxidases - copper, flavone etc;hormone metabolism > ethylene > synthesis-degradation;secondary metabolism > flavonoids
Chlamydomonas reinhardtii, MapMan bin assignment (MapMan 3, JGI v5.5)

Parent bin: "misc > oxidases - copper, flavone etc;hormone metabolism > ethylene > synthesis-degradation;secondary metabolism
Child terms with annotated genes: "misc > oxidases - copper, flavone etc;hormone metabolism > ethylene > synthesis-degradation;secondary metabolism > flavonoids > flavonols;secondary metabolism (1)

"misc > oxidases - copper, flavone etc;hormone metabolism > ethylene > synthesis-degradation;secondary metabolism > flavonoids > flavonols;secondary metabolism (1):
- CHLRE_09g403550v5 (uncharacterized protein)
